Organism: Sodiomyces alkalinus F11. Proteins placed by automatic annotation (unreviewed entries).

Sub-pathway: phosphatidylethanolamine from CDP-diacylglycerol
Step 1 of 2: CDP-diacylglycerol--serine O-phosphatidyltransferase (EC 2.7.8.8). Genes: SODALDRAFT_326865 (A0A3N2Q7J2)
  a CDP-1,2-diacyl-sn-glycerol + L-serine = a 1,2-diacyl-sn-glycero-3-phospho-L-serine + CMP + H(+) [RHEA:16913]
Step 2 of 2: phosphatidylserine decarboxylase (EC 4.1.1.65). Genes: PSD1 (SODALDRAFT_328904, A0A3N2PM42)
  a 1,2-diacyl-sn-glycero-3-phospho-L-serine + H(+) = a 1,2-diacyl-sn-glycero-3-phosphoethanolamine + CO2 [RHEA:20828]

Not placed at a step:
Other members. Genes: SODALDRAFT_320809 (A0A3N2PLU7), SODALDRAFT_291674 (A0A3N2Q336)

Pathway: phosphatidylethanolamine biosynthesis (phospholipid metabolism) in Sodiomyces alkalinus F11.
